MapMan bin: Protein biosynthesis > ribosome biogenesis > large ribosomal subunit (LSU) > LSU proteome > component RPL26
Species: Panicum hallii
Database: MapMan bin assignment (PLAZA 5.0)
Identifier: 17.1.2.1.26
Parent bin: Protein biosynthesis > ribosome biogenesis > large ribosomal subunit (LSU) > LSU proteome

Genes assigned to this bin (1):
- Pahal.5G468100
